AMP biosynthesis via de novo pathway in Methanobacterium paludis

Class: Purine metabolism. Proteins placed by automatic annotation (unreviewed entries).

Sub-pathway: AMP from IMP
Step 1 of 2: adenylosuccinate synthase (EC 6.3.4.4). Genes: purA (MSWAN_1397, F6D744)
  IMP + L-aspartate + GTP = N(6)-(1,2-dicarboxyethyl)-AMP + GDP + phosphate + 2 H(+) [RHEA:15753]
Step 2 of 2: adenylosuccinate lyase (EC 4.3.2.2). Genes: MSWAN_0098 (F6D7R6)
  (2S)-2-[5-amino-1-(5-phospho-beta-D-ribosyl)imidazole-4-carboxamido]succinate = 5-amino-1-(5-phospho-beta-D-ribosyl)imidazole-4-carboxamide + fumarate [RHEA:23920]
  N(6)-(1,2-dicarboxyethyl)-AMP = fumarate + AMP [RHEA:16853]
